Selenocysteinyl-tRNA(Sec) biosynthesis in Marinobacter manganoxydans MnI7-9

Class: Aminoacyl-tRNA biosynthesis. Proteins placed by automatic annotation (unreviewed entries).

Sub-pathway: L-seryl-tRNA(Sec) from L-serine and tRNA(Sec)
Step 1 of 1: serine--tRNA ligase (EC 6.1.1.11). Genes: serS (KYE_06988, G6YRA7)
  tRNA(Sec) + L-serine + ATP = L-seryl-tRNA(Sec) + AMP + diphosphate + H(+) [RHEA:42580]
  tRNA(Ser) + L-serine + ATP = L-seryl-tRNA(Ser) + AMP + diphosphate + H(+) [RHEA:12292]
